23S rRNA modification in Floricoccus penangensis ML061-4

Genome GCF_023704295.1 (Bacilli); 8 of 12 orthologous groups present.

- RlmH, 23S rRNA pseudoU1915 N3-methylase RlmH (COG1576; EC 2.1.1.177): KIW23_RS10645 (WP_070786866.1, 159 aa)
- RlmK, 23S rRNA G2069 N7-methylase RlmK or C1962 C5-methylase RlmI (COG1092; EC 2.1.1.264): KIW23_RS07380 (WP_251315672.1, 384 aa)
- RlmL, 23S rRNA G2445 N2-methylase RlmL (COG0116; EC 2.1.1.173): KIW23_RS06235 (WP_251314235.1, 382 aa)
- RlmN, 23S rRNA A2503 and tRNA A37 adenine C2-methylase RlmN (COG0820; EC 2.1.1.192): KIW23_RS01915 (WP_070786975.1, 353 aa)
- RlhA, 23S rRNA C2501 and tRNA U34 5'-hydroxylation protein RlhA/YrrN/YrrO (COG0826): KIW23_RS08375 (WP_251314547.1, 430 aa), KIW23_RS08380 (WP_251314548.1, 306 aa)
- RluA, 23S rRNA- or tRNA-specific pseudouridine synthase RluA (COG0564; EC 5.4.99.28;EC 5.4.99.29): KIW23_RS04265 (WP_251315495.1, 298 aa), KIW23_RS08735 (WP_251314642.1, 293 aa), KIW23_RS10385 (WP_251314851.1, 288 aa)
- MrnC, 23S rRNA maturation mini-RNase III (COG1939; EC 3.1.26.-): KIW23_RS08130 (WP_251314507.1, 140 aa)
- YhaM, 23S rRNA maturation 3'-5' exoribonuclease YhaM (COG3481): KIW23_RS01185 (WP_251315092.1, 318 aa)
Not found in this genome: RlmE (COG0293), RlmF (COG3129), RlmJ (COG2961), RlmM (COG2933)
